Oxidoreductases: acting on other nitrogenous compounds as donors (EC 1.7) in the metabolic network rhea_ARATH of Arabidopsis thaliana (Mouse-ear cress)

- nitrate reductase (NADH): nitrite + NAD(+) + H2O <=> NADH + H(+) + nitrate [generic compartment 1]. Genes: NIA1 or NIA2. EC 1.7.1.1
- factor independent urate hydroxylase: urate + O2 + H2O <=> (S)-5-hydroxyisourate + H2O2 [generic compartment 1]. Genes: AT2G26230. EC 1.7.3.3
- ferredoxin--nitrite reductase: nitrite + 6 reduced [2Fe-2S]-[ferredoxin] <=> 6 oxidized [2Fe-2S]-[ferredoxin] + NH4(+) + 2 H2O [generic compartment 1]. Genes: NIR1. EC 1.7.7.1
